Organism: Oryza sativa ssp. indica
Source: MapMan bin assignment (PLAZA 5.0)

Genes assigned to this bin (2):
- OsR498G0714026000.01
- OsR498G0916800100.01

MapMan bin: Vesicle trafficking > ER export trafficking > vesicle tethering > TRAPP-I tethering complex > component TRAPPC6/TRS33
Identifier: 22.1.3.1.6
Parent bin: Vesicle trafficking > ER export trafficking > vesicle tethering > TRAPP-I tethering complex
